Transport, extracellular in Jeotgalibacillus soli Cunha et al 2012 P9
Subsystem of EMBL GEMs Jeotgalibacillus soli Cunha et al 2012 P9, a genome-scale metabolic model of Jeotgalibacillus soli Cunha et al 2012 P9. It holds 33 reactions and 37 genes.
The model file names no subsystems; reactions are grouped by the subsystem or pathway that their identifiers have in BiGG, VMH, KEGG or MetaCyc, so a group may be only a fragment of its pathway.

reaction | equation | compartment | EC | gene rule | PMID
ABUTt2r: 4 aminobutyrate reversible transport in via proton symport | 4-Aminobutanoate [extracellular space] + H+ [extracellular space] ⇌ 4-Aminobutanoate [cytosol] + H+ [cytosol] | several | - | WP_041087820.1 | -
ACALDt: Acetaldehyde reversible transport | Acetaldehyde [extracellular space] ⇌ Acetaldehyde [cytosol] | several | - | none (spontaneous) | -
ALAt2r: L alanine reversible transport via proton symport | L-Alanine [extracellular space] + H+ [extracellular space] ⇌ L-Alanine [cytosol] + H+ [cytosol] | several | - | WP_041087846.1 or WP_041088023.1 or WP_041089994.1 | -
ALAt4: Alanine-Sodium symporter | L-Alanine [extracellular space] + Sodium [extracellular space] → L-Alanine [cytosol] + Sodium [cytosol] | several | - | WP_041088023.1 | -
ARGt2r: L arganine reversible transport via proton symport | L-Arginine [extracellular space] + H+ [extracellular space] → L-Arginine [cytosol] + H+ [cytosol] | several | - | WP_041089534.1 | -
BZt: Benzoate transport (diffusion) | Benzoate [extracellular space] ⇌ Benzoate [cytosol] | several | - | none (spontaneous) | -
CADVt: Lysine/Cadaverine antiporter | 1,5-Diaminopentane [cytosol] + H+ [extracellular space] + L-Lysine [extracellular space] → H+ [cytosol] + L-Lysine [cytosol] + 1,5-Diaminopentane [extracellular space] | several | - | - | -
CO2t: CO2 transporter via diffusion | CO2 [extracellular space] ⇌ CO2 [cytosol] | several | - | none (spontaneous) | -
DCYTt2: Deoxycytidine transport in via proton symport | Deoxycytidine [extracellular space] + H+ [extracellular space] → Deoxycytidine [cytosol] + H+ [cytosol] | several | - | WP_041088722.1 | -
DRIBabc: Deoxyribose transport via ABC system | ATP [cytosol] + H2O [cytosol] + Deoxyribose [extracellular space] → ADP [cytosol] + H+ [cytosol] + Phosphate [cytosol] + Deoxyribose [cytosol] | several | - | WP_041086785.1 and WP_041086787.1 and WP_041086789.1 and WP_041086790.1 | -
ETHAt: Ethanolamine transport via diffusion  extracellular | Ethanolamine [extracellular space] ⇌ Ethanolamine [cytosol] | several | - | - | -
GLYCt: Glycerol transport via channel | Glycerol [cytosol] ⇌ Glycerol [extracellular space] | several | - | WP_041089220.1 | -
GLYt2r: Glycine reversible transport via proton symport | Glycine [extracellular space] + H+ [extracellular space] ⇌ Glycine [cytosol] + H+ [cytosol] | several | - | WP_041088023.1 | -
GUAt2r: Guanine reversible transport via proton symport | Guanine [extracellular space] + H+ [extracellular space] → Guanine [cytosol] + H+ [cytosol] | several | - | WP_041086240.1 or WP_041088146.1 | -
H2Ot: H2O transport via diffusion | H2O [extracellular space] ⇌ H2O [cytosol] | several | - | none (spontaneous) | -
H2St | Hydrogen sulfide [extracellular space] ⇌ Hydrogen sulfide [cytosol] | several | - | none (spontaneous) | -
HXANt2r: Hypoxanthine reversible transport via proton symport | H+ [extracellular space] + Hypoxanthine [extracellular space] → H+ [cytosol] + Hypoxanthine [cytosol] | several | - | WP_041086240.1 or WP_041088146.1 | -
IDONt2r: L-idonate transport via proton symport, reversible | H+ [extracellular space] + L-Idonate [extracellular space] ⇌ H+ [cytosol] + L-Idonate [cytosol] | several | 3.6.3 | - | -
Kt2r: Potassium reversible transport  via proton symport | H+ [extracellular space] + Potassium [extracellular space] → H+ [cytosol] + Potassium [cytosol] | several | - | WP_041088765.1 or (WP_041087865.1 and WP_041087867.1) or (WP_041088640.1 and WP_041088765.1) | -
LCTSt: Lactose transport via proton symport | H+ [extracellular space] + Lactose [extracellular space] ⇌ H+ [cytosol] + Lactose [cytosol] | several | - | - | -
NAt3_1: Sodium proton antiporter  HNA is 11 | Sodium [cytosol] + H+ [extracellular space] → H+ [cytosol] + Sodium [extracellular space] | several | - | WP_041087851.1 or WP_041088597.1 or WP_041090994.1 or WP_041090996.1 or WP_041090997.1 or WP_041090999.1 or WP_041091001.1 or WP_041091003.1 or WP_041091005.1 or WP_041091048.1 or WP_052474757.1 | -
NAt3_15: Sodium proton antiporter (H:NA is 1.5) | 2 Sodium [cytosol] + 3 H+ [extracellular space] → 3 H+ [cytosol] + 2 Sodium [extracellular space] | several | - | WP_041091009.1 | -
NH4t: Ammonia reversible transport | Ammonium [extracellular space] ⇌ Ammonium [cytosol] | several | - | WP_041088344.1 (can also be spontaneous) | -
NMNP: NMN permease | NMN [extracellular space] → NMN [cytosol] | several | - | - | -
O2t: O2 transport  diffusion | O2 [extracellular space] ⇌ O2 [cytosol] | several | - | none (spontaneous) | -
PIt2r: Phosphate reversible transport via symport | H+ [extracellular space] + Phosphate [extracellular space] ⇌ H+ [cytosol] + Phosphate [cytosol] | several | - | WP_041088134.1 | -
PNTOt2: Pantothenate reversible transport via proton symport | H+ [extracellular space] + (R)-Pantothenate [extracellular space] ⇌ H+ [cytosol] + (R)-Pantothenate [cytosol] | several | - | WP_041086831.1 | -
PNTOt4: Pantothenate sodium symporter | Sodium [extracellular space] + (R)-Pantothenate [extracellular space] ⇌ Sodium [cytosol] + (R)-Pantothenate [cytosol] | several | - | WP_041088111.1 | -
PROt2r: L proline reversible transport via proton symport | H+ [extracellular space] + L-Proline [extracellular space] ⇌ H+ [cytosol] + L-Proline [cytosol] | several | - | WP_041087781.1 or WP_041087820.1 or WP_041089379.1 | -
PROt4: Na+/Proline-L symporter | Sodium [extracellular space] + L-Proline [extracellular space] → Sodium [cytosol] + L-Proline [cytosol] | several | - | WP_041087703.1 or WP_041087781.1 | -
SPMDt3: Spermidine transport out via proton antiport | Spermidine [cytosol] + H+ [extracellular space] → H+ [cytosol] + Spermidine [extracellular space] | several | - | WP_041085762.1 | -
THMt2: Thiamine transport in via proton symport | H+ [extracellular space] + Thiamin [extracellular space] → H+ [cytosol] + Thiamin [cytosol] | several | - | - | -
URIt2: Uridine transport in via proton symport | H+ [extracellular space] + Uridine [extracellular space] → H+ [cytosol] + Uridine [cytosol] | several | - | WP_041088722.1 | -